MapMan bin: Protein translocation > peroxisome > PEX19 insertion system
Species: Aegilops tauschii
Database: MapMan bin assignment (PLAZA 5.0)
Identifier: 23.4.2
Parent bin: Protein translocation > peroxisome
Child terms with annotated genes: Protein translocation > peroxisome > PEX19 insertion system > chaperone component PEX19 (2); Protein translocation > peroxisome > PEX19 insertion system > membrane anchor component PEX3 (2); Protein translocation > peroxisome > PEX19 insertion system > PEX3-recruiting component PEX16 (1)

Protein translocation > peroxisome > PEX19 insertion system > chaperone component PEX19 (2):
AET6Gv20644600, AET2Gv20913800

Protein translocation > peroxisome > PEX19 insertion system > membrane anchor component PEX3 (2):
AET3Gv20500600, AET5Gv20029100

Protein translocation > peroxisome > PEX19 insertion system > PEX3-recruiting component PEX16 (1):
- AET6Gv20197900
